MapMan bin: Cell cycle > interphase > DNA replication > initiation > GINS DNA replication fork maintenance complex > SLD5 component
Species: Arabidopsis thaliana
Database: MapMan bin assignment (Mercator4 X4, Ensembl Plants 39)
Identifier: 13.2.2.2.5.4
Parent bin: Cell cycle > interphase > DNA replication > initiation > GINS DNA replication fork maintenance complex

Genes assigned to this bin (1):
- SLD5 (DNA replication protein-like protein)
